# Protein biosynthesis > organelle machinery > mitochondrial ribosome > small ribosomal subunit proteome

Organism: Tarenaya hassleriana
Source: MapMan bin assignment (PLAZA 5.0)

Protein biosynthesis > organelle machinery > mitochondrial ribosome > small ribosomal subunit proteome > component mtRPS2 (1):
THA.LOC104820811

Protein biosynthesis > organelle machinery > mitochondrial ribosome > small ribosomal subunit proteome > component mtRPS13 or psRPS13 (3):
- THA.LOC104800179
- THA.LOC104800180
- THA.LOC104813646

Protein biosynthesis > organelle machinery > mitochondrial ribosome > small ribosomal subunit proteome > component mtRPS14 (1):
- THA.LOC104825605

Protein biosynthesis > organelle machinery > mitochondrial ribosome > small ribosomal subunit proteome > component mtRPS15 (1):
- THA.LOC104812450

Protein biosynthesis > organelle machinery > mitochondrial ribosome > small ribosomal subunit proteome > component mtRPS16 (3):
- THA.LOC104804346
- THA.LOC104811748
- THA.LOC104813493

Protein biosynthesis > organelle machinery > mitochondrial ribosome > small ribosomal subunit proteome > component mtRPS17 (2):
THA.LOC104798808, THA.LOC104800355

Protein biosynthesis > organelle machinery > mitochondrial ribosome > small ribosomal subunit proteome > component mtRPS18 (1):
- THA.LOC104826287

Protein biosynthesis > organelle machinery > mitochondrial ribosome > small ribosomal subunit proteome > component mtRPS21 or psRPS21 (2):
THA.LOC104823979, THA.LOC104825617

Protein biosynthesis > organelle machinery > mitochondrial ribosome > small ribosomal subunit proteome > component mtRPS5 (1):
THA.LOC104823793

Protein biosynthesis > organelle machinery > mitochondrial ribosome > small ribosomal subunit proteome > component mtRPS6 (2):
- THA.LOC104815401
- THA.LOC104826572

Protein biosynthesis > organelle machinery > mitochondrial ribosome > small ribosomal subunit proteome > component mtRPS9 (1):
THA.LOC104821384

Protein biosynthesis > organelle machinery > mitochondrial ribosome > small ribosomal subunit proteome > component mtRPS11 (2):
- THA.LOC104798644
- THA.LOC104798517

Identifier: 17.7.1.2
Parent bin: Protein biosynthesis > organelle machinery > mitochondrial ribosome
Child terms with annotated genes: Protein biosynthesis > organelle machinery > mitochondrial ribosome > small ribosomal subunit proteome > component mtRPS2 (1); Protein biosynthesis > organelle machinery > mitochondrial ribosome > small ribosomal subunit proteome > component mtRPS13 or psRPS13 (3); Protein biosynthesis > organelle machinery > mitochondrial ribosome > small ribosomal subunit proteome > component mtRPS14 (1); Protein biosynthesis > organelle machinery > mitochondrial ribosome > small ribosomal subunit proteome > component mtRPS15 (1); Protein biosynthesis > organelle machinery > mitochondrial ribosome > small ribosomal subunit proteome > component mtRPS16 (3); Protein biosynthesis > organelle machinery > mitochondrial ribosome > small ribosomal subunit proteome > component mtRPS17 (2); Protein biosynthesis > organelle machinery > mitochondrial ribosome > small ribosomal subunit proteome > component mtRPS18 (1); Protein biosynthesis > organelle machinery > mitochondrial ribosome > small ribosomal subunit proteome > component mtRPS21 or psRPS21 (2); Protein biosynthesis > organelle machinery > mitochondrial ribosome > small ribosomal subunit proteome > component mtRPS5 (1); Protein biosynthesis > organelle machinery > mitochondrial ribosome > small ribosomal subunit proteome > component mtRPS6 (2); Protein biosynthesis > organelle machinery > mitochondrial ribosome > small ribosomal subunit proteome > component mtRPS9 (1); Protein biosynthesis > organelle machinery > mitochondrial ribosome > small ribosomal subunit proteome > component mtRPS11 (2)
